Organism: Schrenkiella parvula
Source: MapMan bin assignment (PLAZA 5.0)

Genes assigned to this bin (1):
- Sp4g27170

MapMan bin: Protein biosynthesis > ribosome biogenesis > large ribosomal subunit (LSU) > LSU processome > pre-60S ribosomal subunit nuclear assembly > PES-BOP1-WDR12 (PeBoW) complex > component BOP1
Identifier: 17.1.2.2.1.10.2
Parent bin: Protein biosynthesis > ribosome biogenesis > large ribosomal subunit (LSU) > LSU processome > pre-60S ribosomal subunit nuclear assembly > PES-BOP1-WDR12 (PeBoW) complex
